Organism: Hordeum vulgare

Inferred computationally, by protein orthology, from the curated rice pathway; names of forms and residue numbers follow that pathway's proteins.

Steps (the source gives no order; links and order are inferred where one step's product is used by another):

Step 1: aspartate kinase plastidic
Reaction: L-Asp + ATP -> 4-Phospho-L-aspartate + ADP
Takes place in: plastid stroma
Catalyst: aspartate kinase, aspartate kinase activity (EC 2.7.2.4)
Where:
  L-Asp = L-aspartate(1-)
  4-Phospho-L-aspartate = 4-phospho-L-aspartic acid
  aspartate kinase = any of LOC123395090, LOC123445314, LOC123399801
Followed by: step 2

Step 2: aspartate-semialdehyde dehydrogenase plastidic
Reaction: 4-Phospho-L-aspartate + NADPH + H+ -> L-Aspartate 4-semialdehyde + NADP+ + Pi
Takes place in: plastid stroma
Catalyst: LOC123452349, aspartate-semialdehyde dehydrogenase (NADP+) activity (EC 1.2.1.11)
Where:
  L-Aspartate 4-semialdehyde = L-aspartic 4-semialdehyde
Follows, from another pathway: aspartate kinase
Followed by: step 3

Step 3: dihydrodipicolinate synthase plastidic
Reaction: L-Aspartate 4-semialdehyde + PYR -> 2,3-Dihydrodipicolinate + 2 H2O
Takes place in: plastid stroma
Catalyst: Homologues of dihydrodipicolinate synthase (LOC_OS04G18200.1), amine-lyase activity (EC 4.3.3)
Where:
  PYR = pyruvate
  2,3-Dihydrodipicolinate = (S)-2,3-dihydrodipicolinic acid
  Homologues of dihydrodipicolinate synthase (LOC_OS04G18200.1) = any of LOC123428135, LOC123427448
Followed by: step 4

Step 4: dihydrodipicolinate reductase plastidic
Reaction: 2,3-Dihydrodipicolinate + H+ + NAD(P)H -> L-2,3,4,5-Tetrahydrodipicolinate + NAD(P)+
Takes place in: plastid stroma
Catalyst: dihydrodipicolinate reductase, 4-hydroxy-tetrahydrodipicolinate reductase activity (EC 1.17.1.8)
Where:
  NAD(P)H = any of NADH, NADPH
  L-2,3,4,5-Tetrahydrodipicolinate = (S)-2,3,4,5-tetrahydrodipicolinate(2-)
  NAD(P)+ = any of NAD+, NADP+
  dihydrodipicolinate reductase = any of LOC123425096, Homologues of dihydrodipicolinate reductase (LOC_OS03G02570.1), Homologues of dihydrodipicolinate reductase (LOC_OS03G02690.1), LOC123449167
  Homologues of dihydrodipicolinate reductase (LOC_OS03G02570.1) = any of HORVU.MOREX.r3.2HG0131120, HORVU.MOREX.r3.7HG0715660, HORVU.MOREX.r3.1HG0078980
  Homologues of dihydrodipicolinate reductase (LOC_OS03G02690.1) = any of LOC123449918, LOC123407353, HORVU.MOREX.r3.7HG0715660, HORVU.MOREX.r3.1HG0078980, HORVU.MOREX.r3.2HG0131120
Follows, from another pathway: dihydrodipicolinate synthase
Followed by: step 5

Step 5: diaminopimelate aminotransferase plastidic
Reaction: L-2,3,4,5-Tetrahydrodipicolinate + L-Glu + H2O -> LL-2,6-Diaminopimelate + 2OG
Takes place in: plastid stroma
Catalyst: diaminopimelate aminotransferase, transaminase activity (EC 2.6.1)
Where:
  L-Glu = L-glutamate(1-)
  LL-2,6-Diaminopimelate = LL-2,6-diaminopimelic acid
  2OG = 2-oxoglutarate(2-)
  diaminopimelate aminotransferase = any of LOC123449441, Homologues of diaminopimelate aminotransferase (LOC_Os03g18810)
  Homologues of diaminopimelate aminotransferase (LOC_Os03g18810) = any of LOC123409415, LOC123448864
Follows, from another pathway: dihydrodipicolinate reductase

Step 6: diaminopimelate decarboxylase plastidic
Reaction: H+ + meso-diaminopimelate -> CO2 + L-Lys
Takes place in: plastid stroma
Catalyst: LOC123401308, diaminopimelate decarboxylase activity (EC 4.1.1.20)
Where:
  meso-diaminopimelate = meso-2,6-diaminopimelic acid
  L-Lys = L-lysinium(1+)

Members (17): HORVU.MOREX.r3.1HG0078980, HORVU.MOREX.r3.2HG0131120, HORVU.MOREX.r3.7HG0715660, LOC123395090, LOC123399801, LOC123401308, LOC123407353, LOC123409415, LOC123425096, LOC123427448, LOC123428135, LOC123445314, LOC123448864, LOC123449167, LOC123449441, LOC123449918, LOC123452349

Pathway: Lysine biosynthesis VI
Plant Reactome R-HVU-1119419; GO: obsolete L-lysine biosynthetic process via diaminopimelate (GO:0009089)

Part of: Amino acid biosynthesis